One subsystem of EMBL GEMs Marivita cryptomonadis CL SK44, a genome-scale metabolic model of Marivita cryptomonadis CL SK44: 30 reactions and 27 genes.
The model file names no subsystems; reactions are grouped by the subsystem or pathway that their identifiers have in BiGG, VMH, KEGG or MetaCyc, so a group may be only a fragment of its pathway.

1. Murein D,D-endopeptidase (murein5px4p) (periplasm)
   H2O + Two disacharide linked murein units, pentapeptide crosslinked tetrapeptide (A2pm->D-ala) (middle of chain) -> Two linked disacharide pentapeptide and tetrapeptide murein units (uncrosslinked, middle of chain)  (periplasm)
   Genes: mepA [WP_085627442_1] or dacB [WP_085631731_1]

2. Murein D,D-endopeptidase (murein4px4px4p) (periplasm)
   H2O + Three disacharide linked murein units (tetrapeptide crosslinked tetrapeptide (A2pm->D-ala) & tetrapeptide corsslinked tetrapeptide (A2pm->D-ala)) (middle of chain) -> Three disacharide linked murein units (tetrapeptide crosslinked tetrapeptide (A2pm->D-ala), one uncrosslinked tetrapaptide) (middle of chain)  (periplasm)
   Genes: mepA [WP_085627442_1] or dacB [WP_085631731_1]

3. Murein lytic transglycosylase (murein4px4p4p) (periplasm)
   Three disacharide linked murein units (tetrapeptide crosslinked tetrapeptide (A2pm->D-ala), one uncrosslinked tetrapaptide) (middle of chain) -> N-Acetyl-D-glucosamine(anhydrous)N-Acetylmuramyl-tetrapeptide + Two disacharide linked murein units, tetrapeptide corsslinked tetrapeptide (A2pm->D-ala) (middle of chain)  (periplasm)
   Genes: mltA [WP_085627489_1] or MCRY_RS02070 [WP_085627822_1] or MCRY_RS10035 [WP_085629462_1] or MCRY_RS12305 [WP_085630286_1] or WP_085631133.1

4. N-Acetyl-D-glucosamine(anhydrous)N-Acetylmuramyl-tetrapeptide amidase (periplasm)
   N-Acetyl-D-glucosamine(anhydrous)N-Acetylmuramyl-tetrapeptide + H2O -> L-alanine-D-glutamate-meso-2,6-diaminoheptanedioate-D-alanine + N-Acetyl-D-glucosamine(anhydrous)N-Acetylmuramic acid  (periplasm)
   Genes: MCRY_RS11950 [WP_085630134_1]

5. Tetrapeptide (LalaDgluMdapDala) transport via ABC system (periplasm)
   ATP [cytosol] + H2O [cytosol] + L-alanine-D-glutamate-meso-2,6-diaminoheptanedioate-D-alanine [periplasm] -> L-alanine-D-glutamate-meso-2,6-diaminoheptanedioate-D-alanine [cytosol] + ADP [cytosol] + H+ [cytosol] + Phosphate [cytosol]
   Genes: (MCRY_RS04640 [WP_085628311_1] and MCRY_RS10915 [WP_085629718_1] and WP_085631384.1 and MCRY_RS19610 [WP_085633045_1] and MCRY_RS21580 [WP_085633742_1]) or (MCRY_RS04640 [WP_085628311_1] and MCRY_RS10915 [WP_085629718_1] and WP_085631384.1 and MCRY_RS20550 [WP_085633382_1] and MCRY_RS21580 [WP_085633742_1]) or (MCRY_RS04640 [WP_085628311_1] and MCRY_RS10915 [WP_085629718_1] and WP_085631384.1 and MCRY_RS21580 [WP_085633742_1] and MCRY_RS21585 [WP_085633744_1])

6. Tetrapeptide L,D-carboxypeptidase
   L-alanine-D-glutamate-meso-2,6-diaminoheptanedioate-D-alanine + H2O -> L-alanine-D-glutamate-meso-2,6-diaminoheptanedioate + D-Alanine  (cytosol)

7. L-alanyl-gamma-D-glutamyl-meso-diaminopimelate hydrolase
   L-alanine-D-glutamate-meso-2,6-diaminoheptanedioate + H2O -> Meso-2,6-Diaminoheptanedioate + L-alanine-D-glutamate  (cytosol)

8. L-alanyl-gamma-glutamate epimerase, EC 5.1.1.20
   L-alanine-D-glutamate <-> L-alanine-L-glutamate  (cytosol)
   Genes: dgcA [WP_085628823_1]

9. L-alanyl-gamma-L-glutamate peptidase, EC 3.4.13.18
   L-alanine-L-glutamate + H2O -> L-Alanine + L-Glutamate  (cytosol)

10. UDP-N-acetylmuramate:L-alanyl-gamma-D-glutamyl-meso-diaminopimelate ligase
   L-alanine-D-glutamate-meso-2,6-diaminoheptanedioate + ATP + UDP-N-acetylmuramate -> ADP + H+ + Phosphate + UDP-N-acetylmuramoyl-L-alanyl-D-gamma-glutamyl-meso-2,6-diaminopimelate  (cytosol)

11. GlcNAc-anhMurNAc transport in via proton symport (periplasm)
   N-Acetyl-D-glucosamine(anhydrous)N-Acetylmuramic acid [periplasm] + H+ [periplasm] -> N-Acetyl-D-glucosamine(anhydrous)N-Acetylmuramic acid [cytosol] + H+ [cytosol]

12. N-Acetyl-D-glucosamine(anhydrous)N-Acetylmuramyl beta -1,4-N-acetylglucosaminidase
   N-Acetyl-D-glucosamine(anhydrous)N-Acetylmuramic acid + H2O -> N-Acetyl-D-glucosamine + 1,6-anhydrous-N-Acetylmuramate  (cytosol)
   Genes: MCRY_RS13325 [WP_085630674_1]

13. N-acetylglucosamine kinase, EC 2.7.1.59
   N-Acetyl-D-glucosamine + ATP -> N-Acetyl-D-glucosamine 6-phosphate + ADP + H+  (cytosol)

14. 1,6-anhydrous-N-Acetylmuramate kinase
   1,6-anhydrous-N-Acetylmuramate + ATP + H2O -> N-acetylmuramate 6-phosphate + ADP + H+  (cytosol)
   Genes: MCRY_RS10675 [WP_085629628_1]

15. GlcNAc-anhMurNAc tetrapeptide transport in via proton symport (periplasm)
   N-Acetyl-D-glucosamine(anhydrous)N-Acetylmuramyl-tetrapeptide [periplasm] + H+ [periplasm] -> N-Acetyl-D-glucosamine(anhydrous)N-Acetylmuramyl-tetrapeptide [cytosol] + H+ [cytosol]

16. N-Acetyl-D-glucosamine(anhydrous)N-Acetylmuramyl-tetrapeptide amidase
   N-Acetyl-D-glucosamine(anhydrous)N-Acetylmuramyl-tetrapeptide + H2O -> L-alanine-D-glutamate-meso-2,6-diaminoheptanedioate-D-alanine + N-Acetyl-D-glucosamine(anhydrous)N-Acetylmuramic acid  (cytosol)
   Genes: MCRY_RS11005 [WP_085629746_1]

17. N-Acetyl-D-glucosamine(anhydrous)N-Acetylmuramyl-tetrapeptide beta -1,4-N-acetylglucosaminidase
   N-Acetyl-D-glucosamine(anhydrous)N-Acetylmuramyl-tetrapeptide + H2O -> N-Acetyl-D-glucosamine + 1,6-anhydrous-N-Acetylmuramyl-tetrapeptide  (cytosol)
   Genes: MCRY_RS13325 [WP_085630674_1]

18. Anhydrous-N-Acetylmuramyl-tetrapeptide amidase
   1,6-anhydrous-N-Acetylmuramyl-tetrapeptide + H2O -> L-alanine-D-glutamate-meso-2,6-diaminoheptanedioate-D-alanine + 1,6-anhydrous-N-Acetylmuramate  (cytosol)
   Genes: MCRY_RS11005 [WP_085629746_1]

19. Murein D,D-endopeptidase (murein4px4p) (periplasm)
   H2O + Two disacharide linked murein units, tetrapeptide corsslinked tetrapeptide (A2pm->D-ala) (middle of chain) -> Two linked disacharide tetrapeptide murein units (uncrosslinked, middle of chain)  (periplasm)
   Genes: mepA [WP_085627442_1] or dacB [WP_085631731_1]

20. Murein lytic transglycosylase (murein4p4p) (periplasm)
   Two linked disacharide tetrapeptide murein units (uncrosslinked, middle of chain) -> 2 N-Acetyl-D-glucosamine(anhydrous)N-Acetylmuramyl-tetrapeptide  (periplasm)
   Genes: mltA [WP_085627489_1] or MCRY_RS02070 [WP_085627822_1] or MCRY_RS10035 [WP_085629462_1] or MCRY_RS12305 [WP_085630286_1] or WP_085631133.1

21. Murein L,D-endopeptidase (murein3px3p) (periplasm)
   H2O + Two disacharide linked murein units, tripeptide crosslinked tripeptide (A2pm->A2pm) (middle of chain) -> Two linked disacharide tripeptide murein units (uncrosslinked, middle of chain)  (periplasm)
   Genes: MCRY_RS02055 [WP_085627819_1] or MCRY_RS02060 [WP_085627820_1] or MCRY_RS02885 [WP_085627972_1] or MCRY_RS03580 [WP_085628100_1] or MCRY_RS19065 [WP_085632825_1] or WP_085633525.1

22. Murein lytic transglycosylase (murein3p3p) (periplasm)
   Two linked disacharide tripeptide murein units (uncrosslinked, middle of chain) -> 2 N-Acetyl-D-glucosamine(anhydrous)N-Acetylmuramyl-tripeptide  (periplasm)
   Genes: mltA [WP_085627489_1] or MCRY_RS02070 [WP_085627822_1] or MCRY_RS10035 [WP_085629462_1] or MCRY_RS12305 [WP_085630286_1] or WP_085631133.1

23. N-Acetyl-D-glucosamine(anhydrous)N-Acetylmuramyl-tripeptide amidase (periplasm)
   N-Acetyl-D-glucosamine(anhydrous)N-Acetylmuramyl-tripeptide + H2O -> L-alanine-D-glutamate-meso-2,6-diaminoheptanedioate + N-Acetyl-D-glucosamine(anhydrous)N-Acetylmuramic acid  (periplasm)
   Genes: MCRY_RS11950 [WP_085630134_1]

24. Tripeptide (LalaDgluMdap) transport via ABC system (periplasm)
   ATP [cytosol] + H2O [cytosol] + L-alanine-D-glutamate-meso-2,6-diaminoheptanedioate [periplasm] -> L-alanine-D-glutamate-meso-2,6-diaminoheptanedioate [cytosol] + ADP [cytosol] + H+ [cytosol] + Phosphate [cytosol]
   Genes: (MCRY_RS04640 [WP_085628311_1] and MCRY_RS10915 [WP_085629718_1] and MCRY_RS19610 [WP_085633045_1] and MCRY_RS21580 [WP_085633742_1] and MCRY_RS21880 [WP_085633837_1]) or (MCRY_RS04640 [WP_085628311_1] and MCRY_RS10915 [WP_085629718_1] and MCRY_RS20550 [WP_085633382_1] and MCRY_RS21580 [WP_085633742_1] and MCRY_RS21880 [WP_085633837_1]) or (MCRY_RS04640 [WP_085628311_1] and MCRY_RS10915 [WP_085629718_1] and MCRY_RS21515 [WP_085633719_1] and MCRY_RS21580 [WP_085633742_1] and MCRY_RS21585 [WP_085633744_1]) or (MCRY_RS04640 [WP_085628311_1] and MCRY_RS10915 [WP_085629718_1] and MCRY_RS21580 [WP_085633742_1] and MCRY_RS21585 [WP_085633744_1] and MCRY_RS21880 [WP_085633837_1])

25. GlcNAc-anhMurNAc tripeptide transport in via proton symport (periplasm)
   N-Acetyl-D-glucosamine(anhydrous)N-Acetylmuramyl-tripeptide [periplasm] + H+ [periplasm] -> N-Acetyl-D-glucosamine(anhydrous)N-Acetylmuramyl-tripeptide [cytosol] + H+ [cytosol]

26. N-Acetyl-D-glucosamine(anhydrous)N-Acetylmuramyl-tripeptide amidase
   N-Acetyl-D-glucosamine(anhydrous)N-Acetylmuramyl-tripeptide + H2O -> L-alanine-D-glutamate-meso-2,6-diaminoheptanedioate + N-Acetyl-D-glucosamine(anhydrous)N-Acetylmuramic acid  (cytosol)
   Genes: MCRY_RS11005 [WP_085629746_1]

27. N-Acetyl-D-glucosamine(anhydrous)N-Acetylmuramyl-tripeptide beta -1,4-N-acetylglucosaminidase
   N-Acetyl-D-glucosamine(anhydrous)N-Acetylmuramyl-tripeptide + H2O -> N-Acetyl-D-glucosamine + 1,6-anhydrous-N-Acetylmuramyl-tripeptide  (cytosol)
   Genes: MCRY_RS13325 [WP_085630674_1]

28. Anhydrous-N-Acetylmuramyl-tripeptide amidase
   1,6-anhydrous-N-Acetylmuramyl-tripeptide + H2O -> L-alanine-D-glutamate-meso-2,6-diaminoheptanedioate + 1,6-anhydrous-N-Acetylmuramate  (cytosol)
   Genes: MCRY_RS11005 [WP_085629746_1]

29. Murein L,D-endopeptidase (murein5px3p) (periplasm)
   H2O + Two disacharide linked murein units, pentapeptide corsslinked tripeptide (A2pm->A2pm) (middle of chain) -> Two linked disacharide pentapeptide and tripeptide murein units (uncrosslinked, middle of chain)  (periplasm)
   Genes: MCRY_RS02055 [WP_085627819_1] or MCRY_RS02060 [WP_085627820_1] or MCRY_RS02885 [WP_085627972_1] or MCRY_RS03580 [WP_085628100_1] or MCRY_RS19065 [WP_085632825_1] or WP_085633525.1

30. Murein lytic transglycosylase (murein4p3p) (periplasm)
   Two linked disacharide tetrapeptide and tripeptide murein units (uncrosslinked, middle of chain) -> N-Acetyl-D-glucosamine(anhydrous)N-Acetylmuramyl-tripeptide + N-Acetyl-D-glucosamine(anhydrous)N-Acetylmuramyl-tetrapeptide  (periplasm)
   Genes: mltA [WP_085627489_1] or MCRY_RS02070 [WP_085627822_1] or MCRY_RS10035 [WP_085629462_1] or MCRY_RS12305 [WP_085630286_1] or WP_085631133.1

Genes: MCRY_RS04640, MCRY_RS10915, MCRY_RS19610, MCRY_RS21580, MCRY_RS21880, MCRY_RS20550, MCRY_RS21515, MCRY_RS21585, WP_085631384.1, MCRY_RS11005, MCRY_RS11950, MCRY_RS13325, dgcA, MCRY_RS10675, mepA, dacB, MCRY_RS02055, MCRY_RS02060, MCRY_RS02885, MCRY_RS03580, MCRY_RS19065, WP_085633525.1, mltA, MCRY_RS02070, MCRY_RS10035, MCRY_RS12305, WP_085631133.1

Subsystem: Murein Recycling